One subsystem of Lactobacillus kefiri strain KR (Tjmoutinho/Lactobacillus), a genome-scale metabolic model of Lentilactobacillus kefiri: 7 reactions and 6 genes.
The model file names no subsystems; reactions are grouped by the subsystem or pathway that their identifiers have in BiGG, VMH, KEGG or MetaCyc, so a group may be only a fragment of its pathway.

reaction | equation | compartment | EC | gene rule | PMID
UDP-N-acetylmuramoyl-L-alanyl-D-glutamate:L-lysine gamma-ligase (ADP-forming) | ATP + L-Lysine + UDP-N-acetylmuramoyl-L-alanyl-D-glutamate <-> ADP + Phosphate + H+ + UDP-N-acetylmuramoyl-L-alanyl-D-glutamyl-L-lysine | cytosol | 6.3.2.7 | 33962_._3_._peg_._493 | -
Undecaprenyl-diphosphate phosphohydrolase | H2O + Bactoprenyl diphosphate -> Phosphate + 2 H+ + Undecaprenylphosphate | cytosol | 3.6.1.27 | 33962_._3_._peg_._2367 | -
UDPMurAc(oyl-L-Ala-D-gamma-Glu-L-Lys-D-Ala-D-Ala):undecaprenyl-phosphate phospho-N-acetylmuramoyl-pentapeptide-transferase | Undecaprenylphosphate + UDPMurAc(oyl-L-Ala-D-gamma-Glu-L-Lys-D-Ala-D-Ala) <-> UMP + MurAc(oyl-L-Ala-D-gamma-Glu-L-Lys-D-Ala-D-Ala)-diphospho- undecaprenol | cytosol | 2.7.8.13 | 33962_._3_._peg_._2202 | -
UDP-N-acetylmuramoyl-L-alanyl-gamma-D-glutamyl-meso-2,6-diaminopimeloyl-D-alanyl-D-alanine:undecaprenyl-phosphate phospho-N-acetylmuramoyl-pentapeptide-transferase | Undecaprenylphosphate + UDP-N-acetylmuramoyl-L-alanyl-D-glutamyl-6-carboxy-L-lysyl-D-alanyl- D-alanine <-> UMP + Undecaprenyl-diphospho-N-acetylmuramoyl-L-alanyl-D-glutamyl-meso-2-6-diaminopimeloyl-D-alanyl-D-alanine | cytosol | 2.7.8.13 | 33962_._3_._peg_._2202 | -
UDP-N-acetyl-D-glucosamine:undecaprenyl-diphospho-N-acetylmuramoyl-L-alanyl-gamma-D-glutamyl-meso-2,6-diaminopimeloyl-D-alanyl-D-alanine 4-beta-N-acetylglucosaminlytransferase | UDP-N-acetylglucosamine + Undecaprenyl-diphospho-N-acetylmuramoyl-L-alanyl-D-glutamyl-meso-2-6-diaminopimeloyl-D-alanyl-D-alanine <-> UDP + Undecaprenyl-diphospho-N-acetylmuramoyl--N-acetylglucosamine-L-ala-D-glu-meso-2-6-diaminopimeloyl-D-ala-D-ala | cytosol | 2.4.1.227 | 33962_._3_._peg_._2204 | -
UDP-N-acetyl-D-glucosamine:N-acetyl-alpha-D-muramyl(oyl-L-Ala-gamma-D-Glu-L-Lys-D-Ala-D-Ala)-diphosphoundecaprenol 4-beta-N-acetylglucosaminlytransferase | UDP-N-acetylglucosamine + MurAc(oyl-L-Ala-D-gamma-Glu-L-Lys-D-Ala-D-Ala)-diphospho- undecaprenol <-> UDP + Undecaprenyl-diphospho-N-acetylmuramoyl-(N-acetylglucosamine)-L-alanyl-gamma-D-glutamyl-L-lysyl-D-alanyl-D-alanine | cytosol | 2.4.1.227 | 33962_._3_._peg_._2204 | -
Undecaprenyl-diphospho-N-acetylmuramoyl-(N-acetylglucosamine)-L-alanyl-gamma-D-glutamyl-L-lysyl-D-alanyl-D-alanine:ammonia ligase (ADP-forming) | ATP + NH3 + Undecaprenyl-diphospho-N-acetylmuramoyl-(N-acetylglucosamine)-L-alanyl-gamma-D-glutamyl-L-lysyl-D-alanyl-D-alanine -> ADP + Phosphate + H+ + Undecaprenyl-diphospho-N-acetylmuramoyl-(N-acetylglucosamine)-L-alanyl-D-isoglutaminyl-L-lysyl-D-alanyl-D-alanine | cytosol | 6.3.5.- | 33962_._3_._peg_._1763 or 33962_._3_._peg_._484 | -

Genes: 33962_._3_._peg_._2204, 33962_._3_._peg_._2202, 33962_._3_._peg_._493, 33962_._3_._peg_._1763, 33962_._3_._peg_._484, 33962_._3_._peg_._2367

Subsystem: Peptidoglycan biosynthesis